Menaquinone biosynthesis in Paramesorhizobium leguminum

Class: Quinol/quinone metabolism. Proteins placed by automatic annotation (unreviewed entries).

Sub-pathway: menaquinol from 1,4-dihydroxy-2-naphthoate
Step 2 of 2: demethylmenaquinone methyltransferase (EC 2.1.1.163); 2-methoxy-6-polyprenyl-1,4-benzoquinol methylase (EC 2.1.1.201). Genes: ubiE (C7477_11325, A0A318SZP6)
  a 2-demethylmenaquinol + S-adenosyl-L-methionine = a menaquinol + S-adenosyl-L-homocysteine + H(+) [RHEA:42640]
  a 2-methoxy-6-(all-trans-polyprenyl)benzene-1,4-diol + S-adenosyl-L-methionine = a 5-methoxy-2-methyl-3-(all-trans-polyprenyl)benzene-1,4-diol + S-adenosyl-L-homocysteine + H(+) [RHEA:28286]
